Hexose metabolism in Amycolatopsis jiangsuensis

Class: Carbohydrate metabolism. Proteins placed by automatic annotation (unreviewed entries).

Member: aldose 1-epimerase (EC 5.1.3.3). Genes: BJY18_006261 (A0A840J1A4)
  alpha-D-glucose = beta-D-glucose [RHEA:10264]
